Pathway: Bacterial secretion system - Paraburkholderia phymatum
KEGG pathway bph03070
Organism: Paraburkholderia phymatum (Prokaryotes > Bacteria > Betaproteobacteria > Paraburkholderia)
Genes are placed on KEGG's reference pathway by orthology. The organism may not use every step.
Class: Environmental Information Processing > Membrane transport

[Genes]
  Bphy_3453: type I secretion outer membrane protein, TolC family [K12340]
  Bphy_3836: secretion protein HlyD family protein [K11003]
  Bphy_3834: cyclic nucleotide-regulated ABC bacteriocin/lantibiotic exporter [K11004]
  Bphy_3070: general secretion pathway protein D [K02453]
  Bphy_7395: general secretion pathway protein D [K02453]
  Bphy_3073: putative general secretory pathway protein C [K02452]
  Bphy_3072: general secretion pathway protein F [K02455]
  Bphy_3074: general secretion pathway protein G [K02456]
  Bphy_3075: general secretion pathway protein H [K02457]
  Bphy_3076: general secretion pathway protein I [K02458]
  Bphy_3077: putative general secretory pathway protein J [K02459]
  Bphy_3078: General secretion pathway protein K [K02460]
  Bphy_3079: general secretion pathway protein L [K02461]
  Bphy_3080: General secretion pathway M protein [K02462]
  Bphy_3071: general secretory pathway protein E [K02454; EC 7.4.2.8]
  Bphy_2527: protein-export membrane protein SecD [K03072]
  Bphy_2528: protein-export membrane protein SecF [K03074]
  Bphy_2854: preprotein translocase, SecE subunit [K03073]
  Bphy_2010: preprotein translocase, SecG subunit [K03075]
  Bphy_2819: preprotein translocase, SecY subunit [K03076]
  Bphy_2526: preprotein translocase, YajC subunit [K03210]
  Bphy_3098: 60 kDa inner membrane insertion protein [K03217]
  Bphy_2664: preprotein translocase, SecA subunit [K03070; EC 7.4.2.8]
  Bphy_0308: signal recognition particle-docking protein FtsY [K03110]
  Bphy_0269: protein-export protein SecB [K03071]
  Bphy_2643: signal recognition particle protein [K03106; EC 3.6.5.4]
  Bphy_2748: twin-arginine translocation protein, TatA/E family subunit [K03116]
  Bphy_2747: twin-arginine translocation protein, TatB subunit [K03117]
  Bphy_2746: Sec-independent protein translocase, TatC subunit [K03118]
  Bphy_7537: Lytic transglycosylase catalytic [K03194]
  Bphy_7535: type IV secretory pathway VirB3 family protein [K03198]
  Bphy_7533: type IV secretion system family protein [K03200]
  Bphy_7529: Conjugal transfer protein TrbG/VirB9/CagX [K03204]
  Bphy_7531: TrbL/VirB6 plasmid conjugal transfer protein [K03201]
  Bphy_7530: VirB8 family protein [K03203]
  Bphy_7528: conjugation TrbI family protein [K03195]
  Bphy_7534: CagE TrbE VirB component of type IV transporter system [K03199; EC 7.4.2.8]
  Bphy_7526: P-type DNA transfer ATPase VirB11 [K03196; EC 7.4.2.8]
  Bphy_7522: TRAG family protein [K03205; EC 7.4.2.8]
  Bphy_1932: type VI secretion system Vgr family protein [K11904]
  Bphy_0023: type VI secretion system Vgr family protein [K11904]
  Bphy_6124: type VI secretion system Vgr family protein [K11904]
  Bphy_5985: type VI secretion system Vgr family protein [K11904]
  Bphy_5744: type VI secretion system Vgr family protein [K11904]
  Bphy_3640: type VI secretion system Vgr family protein [K11904]
  Bphy_7022: type VI secretion system Vgr family protein [K11904]
  Bphy_5197: type VI secretion system Vgr family protein [K11904]
  Bphy_7365: type VI secretion system effector, Hcp1 family [K11903]
  Bphy_5980: protein of unknown function DUF796 [K11903]
  Bphy_6112: type VI secretion system effector, Hcp1 family [K11903]
  Bphy_3341: protein of unknown function DUF796 [K11903]
  Bphy_6111: conserved hypothetical protein [K11906]
  Bphy_5996: conserved hypothetical IcmF-like protein [K11891]
  Bphy_6108: type VI secretion protein IcmF [K11891]
  Bphy_5995: conserved hypothetical protein [K11892]
  Bphy_6109: type VI secretion system OmpA/MotB family protein [K11892]
  Bphy_6107: type IV / VI secretion system protein, DotU family [K11892]
  Bphy_7017: type IV / VI secretion system protein, DotU family [K11892]
  Bphy_6115: type VI secretion ATPase, ClpV1 family [K11907]
  Bphy_5984: type VI secretion ATPase, ClpV1 family [K11907]
